Organism: Syntrophobotulus glycolicus DSM 8271. Proteins placed by automatic annotation (unreviewed entries).

Sub-pathway: GMP from XMP (L-Gln route)
Step 1 of 1: GMP synthase (glutamine-hydrolyzing) (EC 6.3.5.2). Genes: guaA (Sgly_2669, F0SX84)
  XMP + L-glutamine + ATP + H2O = GMP + L-glutamate + AMP + diphosphate + 2 H(+) [RHEA:11680]

Pathway: GMP biosynthesis (purine metabolism) in Syntrophobotulus glycolicus DSM 8271.
